DTDP-L-rhamnose biosynthesis in Aeromonas dhakensis

Class: Carbohydrate biosynthesis. Proteins placed by automatic annotation (unreviewed entries).

Member: dTDP-4-dehydrorhamnose 3,5-epimerase (EC 5.1.3.13). Genes: HMPREF1171_02045 (K1K800)
  dTDP-4-dehydro-6-deoxy-alpha-D-glucose = dTDP-4-dehydro-beta-L-rhamnose [RHEA:16969]
Member: dTDP-4-dehydrorhamnose reductase (EC 1.1.1.133). Genes: HMPREF1171_02047 (K1JC32)
  dTDP-beta-L-rhamnose + NADP(+) = dTDP-4-dehydro-beta-L-rhamnose + NADPH + H(+) [RHEA:21796]
